Gut microbiome atlas model msp_1821: Terpenoid backbone biosynthesis
Organism: unclassified Bacteroides (metagenomic species pangenome msp_1821)
16 reactions.
The model file names no subsystems; reactions are grouped by the subsystem or pathway that their identifiers have in BiGG, VMH, KEGG or MetaCyc, so a group may be only a fragment of its pathway.

1. (R)-Mevalonate:NAD+ oxidoreductase (CoA-acetylating) (rxn01500), EC 1.1.1.88
   2 NAD + CoA + Mevalonic acid ⇌ 2 NADH + 2 H+ + HMG-CoA  (cytosol)

2. ATP:(R)-5-phosphomevalonate phosphotransferase (rxn02322), EC 2.7.4.2
   ATP + 5-phosphomevalonate ⇌ ADP + 5-diphosphomevalonate  (cytosol)

3. ATP:(R)-5-diphosphomevalonate carboxy-lyase (dehydrating) (rxn00829), EC 4.1.1.33
   ATP + 5-diphosphomevalonate → ADP + Phosphate + CO2 + Isopentenyldiphosphate  (cytosol)

4. Isopentenyl-diphosphate delta3-delta2-isomerase (rxn00830), EC 5.3.3.2
   Isopentenyldiphosphate ⇌ DMAPP  (cytosol)

5. Dimethylallyl-diphosphate:isopentenyl-diphosphate (rxn01213), EC 2.5.1.1, 2.5.1.10, 2.5.1.29
   Isopentenyldiphosphate + DMAPP → PPi + Geranyldiphosphate  (cytosol)

6. Geranyl-diphosphate:isopentenyl-diphosphate geranyltrans-transferase (rxn01466), EC 2.5.1.1, 2.5.1.10, 2.5.1.29
   Isopentenyldiphosphate + Geranyldiphosphate → PPi + Farnesyldiphosphate  (cytosol)

7. trans,trans-Farnesyl-diphosphate:isopentenyl-diphosphate (rxn01486), EC 2.5.1.29
   Isopentenyldiphosphate + Farnesyldiphosphate → PPi + Geranylgeranyl diphosphate  (cytosol)

8. Hexaprenyl-pyrophosphate-synthase (rxn13477), EC 2.5.1.83
   3 Isopentenyldiphosphate + Farnesyldiphosphate → 3 PPi + all-trans-Hexaprenyl diphosphate  (cytosol)

9. di-trans,poly-cis-Decaprenyl-diphosphate:isopentenyl-diphosphate (rxn04308), EC 2.5.1.31
   7 Isopentenyldiphosphate + trans,trans,cis-Geranylgeranyl diphosphate → 7 PPi + Bactoprenyl diphosphate  (cytosol)

10. CTP: 2-C-Methyl-D-erythritol 4-phosphate cytidylyltransferase (rxn03907), EC 2.7.7.60
   CTP + 2-C-methyl-D-erythritol4-phosphate ⇌ PPi + 4--cytidine5-diphospho-2-C-methyl-D-erythritol  (cytosol)

11. ATP: 4-(Cytidine 5'-diphospho)-2-C-methyl-D-erythritol (rxn03908), EC 2.7.1.148
   ATP + 4--cytidine5-diphospho-2-C-methyl-D-erythritol ⇌ ADP + 2-phospho-4--cytidine5-diphospho-2-C-methyl-D-erythritol  (cytosol)

12. 2-Phospho-4-(cytidine 5'-diphospho)-2-C-methyl-D-erythritol (rxn03910), EC 4.6.1.12
   CMP + 2-C-methyl-D-erythritol2-4-cyclodiphosphate → 2-phospho-4--cytidine5-diphospho-2-C-methyl-D-erythritol  (cytosol)

13. 1-Deoxy-D-xylulose-5-phosphate isomeroreductase (rxn03958), EC 1.1.1.267
   NADP + 2-C-methyl-D-erythritol4-phosphate ⇌ NADPH + H+ + 1-deoxy-D-xylulose5-phosphate  (cytosol)

14. (E)-4-hydroxy-3-methylbut-2-en-1-yl-diphosphate:oxidized ferredoxinoxidoreductase (hydrating) (rxn14070), EC 1.17.7.1
   2-C-methyl-D-erythritol2-4-cyclodiphosphate + 2 Reducedferredoxin ⇌ H2O + 1-Hydroxy-2-methyl-2-butenyl 4-diphosphate + 2 Oxidizedferredoxin  (cytosol)

15. isopentenyl-diphosphate:NAD(P)+ oxidoreductase (rxn04113), EC 1.17.1.2
   NADPH + H+ + 1-Hydroxy-2-methyl-2-butenyl 4-diphosphate → H2O + NADP + Isopentenyldiphosphate  (cytosol)

16. 1-hydroxy-2-methyl-2-(E)-butenyl 4-diphosphate reductase (dmpp) (rxn08352), EC 1.17.1.2
   NADH + H+ + 1-Hydroxy-2-methyl-2-butenyl 4-diphosphate → H2O + NAD + DMAPP  (cytosol)